# Integrated stress response (ISR) signaling pathway - Phycodurus eques (leafy seadragon)
KEGG pathway pee04156
Organism: Phycodurus eques (leafy seadragon) (Eukaryotes > Animals > Fishes > other Teleostei)
Genes are placed on KEGG's reference pathway by orthology. The organism may not use every step.
Class: Cellular Processes > Cell growth and death

Genes
  eif2s1b (133416858): eukaryotic translation initiation factor 2 subunit 1b [K03237]
  eif2s2 (133403525): translation initiation factor 2 subunit 2 [K03238]
  133408466: translation initiation factor 2 subunit 2 [K03238]
  eif2b1 (133413482): translation initiation factor eIF-2B subunit alpha [K03239]
  eif2b5 (133412011): translation initiation factor eIF-2B subunit epsilon [K03240]
  eif2b3 (133411583): translation initiation factor eIF-2B subunit gamma [K03241]
  eif2s3 (133396671): translation initiation factor 2 subunit 3 [K03242]
  eif2b4 (133416727): translation initiation factor eIF-2B subunit delta [K03680]
  eif2b2 (133416957): translation initiation factor eIF-2B subunit beta [K03754]
  hspa9 (133407825): stress-70 protein, mitochondrial [K04043]
  hspd1 (133410726): 60 kDa heat shock protein, mitochondrial [K04077; EC 5.6.1.7]
  hsp90ab1 (133416676): heat shock protein HSP 90-beta [K04079]
  hsp90aa1.2 (133416848): LOW QUALITY PROTEIN: heat shock protein 90, alpha (cytosolic), class A member 1, tandem duplicate 2 [K04079]
  hsp90aa1.1 (133417423): heat shock protein HSP 90-alpha 1 [K04079]
  atf4a (133404514): cyclic AMP-dependent transcription factor ATF-4 isoform X1 [K04374]
  atf4b (133415417): activating transcription factor 4b [K04374]
  ddit3 (133408654): DNA damage-inducible transcript 3 protein [K04452]
  hdr (133400324): hematopoietic death receptor isoform X1 [K04722]
  tnfrsfa (133414193): tumor necrosis factor receptor superfamily, member a [K04722]
  133397597: serine/threonine-protein phosphatase PP1-beta catalytic subunit [K06269; EC 3.1.3.16]
  133400349: serine/threonine-protein phosphatase PP1-gamma catalytic subunit A [K06269; EC 3.1.3.16]
  133412424: serine/threonine-protein phosphatase PP1-beta catalytic subunit-like [K06269; EC 3.1.3.16]
  ppp1caa (133414570): protein phosphatase 1, catalytic subunit, alpha isozyme a isoform X1 [K06269; EC 3.1.3.16]
  133418224: serine/threonine-protein phosphatase alpha-2 isoform-like [K06269; EC 3.1.3.16]
  mtor (133399868): serine/threonine-protein kinase mTOR [K07203; EC 2.7.11.1]
  rptor (133404352): regulatory-associated protein of mTOR isoform X1 [K07204]
  133412836: glutathione-specific gamma-glutamylcyclotransferase 1-like isoform X1 [K07232; EC 4.3.2.7]
  chac1 (133417020): glutathione-specific gamma-glutamylcyclotransferase 1 [K07232; EC 4.3.2.7]
  chac2 (133418249): putative glutathione-specific gamma-glutamylcyclotransferase 2 [K07232; EC 4.3.2.7]
  mlst8 (133418182): target of rapamycin complex subunit lst8 [K08266]
  133409796: DNA damage-inducible transcript 4 protein-like [K08270]
  ddit4 (133417859): DNA damage-inducible transcript 4 protein [K08270]
  gabarapl2 (133395687): gamma-aminobutyric acid receptor-associated protein-like 2 [K08341]
  133397728: gamma-aminobutyric acid receptor-associated protein [K08341]
  zgc:92606 (133401445): gamma-aminobutyric acid receptor-associated protein-like 1 [K08341]
  lonp1 (133406086): lon protease homolog, mitochondrial isoform X1 [K08675; EC 3.4.21.53]
  eif2ak3 (133412640): eukaryotic translation initiation factor 2-alpha kinase 3 [K08860; EC 2.7.11.1]
  atf3 (133417331): cyclic AMP-dependent transcription factor ATF-3 [K09032]
  atf5b (133405007): uncharacterized protein atf5b [K09044]
  hspa5 (133414198): LOW QUALITY PROTEIN: endoplasmic reticulum chaperone BiP [K09490; EC 5.6.1.10]
  telo2 (133418284): telomere length regulation protein TEL2 homolog isoform X1 [K11137]
  akt1s1 (133415320): uncharacterized protein akt1s1 isoform X1 [K16184]
  eif2ak1 (133395219): eukaryotic translation initiation factor 2-alpha kinase 1 [K16194; EC 2.7.11.1]
  133409375: LOW QUALITY PROTEIN: interferon-induced, double-stranded RNA-activated protein kinase-like [K16195; EC 2.7.11.1]
  eif2ak4 (133412326): eIF-2-alpha kinase GCN2 isoform X1 [K16196; EC 2.7.11.1]
  ppp1r15b (133403364): protein phosphatase 1 regulatory subunit 15B [K17558]
  133409246: tribbles homolog 3-like isoform X1 [K19518]
  133396186: growth factor receptor-bound protein 10-like isoform X1 [K20064]
  133401817: growth factor receptor-bound protein 10-like isoform X1 [K20064]
  deptor (133401782): DEP domain-containing mTOR-interacting protein isoform X1 [K20402]
  si:dkeyp-97e7.9 (133409092): DEP domain-containing mTOR-interacting protein isoform X1 [K20402]
  tti1 (133400119): TELO2-interacting protein 1 homolog [K20403]
  fgf21 (133418131): fibroblast growth factor 21 [K22429]
  chchd2 (133405079): coiled-coil-helix-coiled-coil-helix domain-containing protein 2 [K22758]
  oma1 (133406811): metalloendopeptidase OMA1, mitochondrial [K23010; EC 3.4.24.-]
